Lysine biosynthesis in Candidatus Midichloria mitochondrii IricVA

Genome GCF_000219355.1 (Alphaproteobacteria); 7 of 12 orthologous groups present.

- MetL1, Aspartate kinase (COG0527; EC 2.7.2.4): MIDI_RS02455 (WP_013951008.1, 374 aa), MIDI_RS04615 (WP_013951419.1, 398 aa)
  L-aspartate + ATP = 4-phospho-L-aspartate + ADP
- Asd, Aspartate-semialdehyde dehydrogenase (COG0136; EC 1.2.1.11): MIDI_RS02450 (WP_013951007.1, 335 aa)
  L-aspartate 4-semialdehyde + phosphate + NADP(+) = 4-phospho-L-aspartate + NADPH + H(+)
- DapA, 4-hydroxy-tetrahydrodipicolinate synthase (COG0329; EC 4.3.3.7): MIDI_RS01500 (WP_013950826.1, 294 aa)
  L-aspartate 4-semialdehyde + pyruvate = (2S,4S)-4-hydroxy-2,3,4,5-tetrahydrodipicolinate + H2O + H(+)
- DapB, 4-hydroxy-tetrahydrodipicolinate reductase (COG0289; EC 1.17.1.8): MIDI_RS01505 (WP_013950827.1, 254 aa)
  (1) (S)-2,3,4,5-tetrahydrodipicolinate + NAD(+) + H2O = (2S,4S)-4-hydroxy-2,3,4,5-tetrahydrodipicolinate + NADH + H(+). (2) (S)-2,3,4,5-tetrahydrodipicolinate + NADP(+) + H2O = (2S,4S)-4-hydroxy-2,3,4,5-tetrahydrodipicolinate + NADPH + H(+)
- DapD, Tetrahydrodipicolinate N-succinyltransferase (COG2171; EC 2.3.1.117): MIDI_RS01495 (WP_013950825.1, 243 aa)
  (S)-2,3,4,5-tetrahydrodipicolinate + succinyl-CoA + H2O = (S)-2-succinylamino-6-oxoheptanedioate + CoA
- LysA, Diaminopimelate decarboxylase (COG0019; EC 4.1.1.20): MIDI_RS02465 (WP_013951011.1, 253 aa)
  meso-2,6-diaminopimelate + H(+) = L-lysine + CO2
- LysX, LysW-2-aminoadipate ligase (COG0189; EC 6.3.2.43): MIDI_RS00960 (WP_160162174.1, 320 aa), MIDI_RS09025 (WP_272940991.1, 103 aa)
  [amino-group carrier protein]-C-terminal-L-glutamate + L-2-aminoadipate + ATP = [amino-group carrier protein]-C-terminal-N-(1,4-dicarboxybutan-1-yl)-L-glutamine + ADP + phosphate + H(+)
Not found in this genome: AbgB (COG1473), DapF (COG0253), ARO8 (COG1167), Lys2b (COG3320), Saccharopine reductase (COG1748)
